Organism: Circinella minor. Proteins placed by automatic annotation (unreviewed entries).

Sub-pathway: 2-hydroxy-3-oxobutyl phosphate from D-ribulose 5-phosphate
Step 1 of 1: 3,4-dihydroxy-2-butanone-4-phosphate synthase (EC 4.1.99.12). Genes: INT45_008632 (A0A8H7S1P9)
  D-ribulose 5-phosphate = (2S)-2-hydroxy-3-oxobutyl phosphate + formate + H(+) [RHEA:18457]

Sub-pathway: riboflavin from 2-hydroxy-3-oxobutyl phosphate and 5-amino-6-(D-ribitylamino)uracil
Step 1 of 2: 6,7-dimethyl-8-ribityllumazine synthase (EC 2.5.1.78). Genes: INT45_011802 (A0A8H7S7K7)
  (2S)-2-hydroxy-3-oxobutyl phosphate + 5-amino-6-(D-ribitylamino)uracil = 6,7-dimethyl-8-(1-D-ribityl)lumazine + phosphate + 2 H2O + H(+) [RHEA:26152]

Pathway: riboflavin biosynthesis (cofactor biosynthesis) in Circinella minor.
